One subsystem of AGORA2 Porphyromonas uenonis DSM 23387, a genome-scale metabolic model of Porphyromonas uenonis DSM 23387, version 2.01: 7 reactions and 8 genes.
Reactions are grouped by the subsystem they have in other AGORA2 strains.

1. acetate kinase, EC 2.7.2.1
   Acetate + ATP ⇌ Acetyl phosphate + ADP  (cytoplasm)
   Genes: g.242244.CDS.223
   MetaNetX MNXR390

2. phosphotransacetylase, EC 2.3.1.8
   Acetyl-CoA + phosphate ⇌ Acetyl phosphate + CoA  (cytoplasm)
   Genes: g.242244.CDS.573
   MetaNetX MNXR4502

3. alcohol dehydrogenase (glycerol), EC 1.1.1.1
   D-Glyceraldehyde + H+ + NADH ⇌ Glycerol + NAD+  (cytoplasm)
   Genes: g.242244.CDS.684 or g.242244.CDS.1463
   MetaNetX MNXR68334

4. Hydroxyacylglutathione Hydrolase, EC 3.1.2.6
   H2O + (R)-S-lactoylglutathionate(1-) → Reduced glutathione + H+ + D-lactate  (cytoplasm)
   Genes: g.242244.CDS.308
   Rhea 25248; KEGG R01736; MetaNetX MNXR100353

5. S lactate acetaldehyde lyase formate forming
   L-lactate → Acetaldehyde + Formate  (cytoplasm)
   Genes: g.242244.CDS.1220

6. Malic Enzyme (NADP), EC 1.1.1.40
   L-malate + NADP+ → CO2 + NADPH + Pyruvate  (cytoplasm)
   Genes: g.242244.CDS.907
   Rhea 18256; KEGG R00216; MetaNetX MNXR101443

7. Pyruvate-flavodoxin oxidoreductase (EC 1.2.7.-), EC 1.2.7.1
   Acetyl-CoA + CO2 + Reduced ferredoxin ⇌ CoA + Oxidized ferredoxin + H+ + Pyruvate  (cytoplasm)
   Genes: g.242244.CDS.1352
   MetaNetX MNXR84837

Genes: g.242244.CDS.223, g.242244.CDS.684, g.242244.CDS.1463, g.242244.CDS.308, g.242244.CDS.1220, g.242244.CDS.907, g.242244.CDS.1352, g.242244.CDS.573

Subsystem: Pyruvate metabolism